A KEGG organism pathway
Organism: Dermacentor albipictus (winter tick) (Eukaryotes > Animals > other Arthropods > Chelicerates)
Derived from the reference map by orthology, which does not show that the pathway is active here.

## Reactions
L-Selenocysteine => L-Alanine + Hydrogen selenide. L-Selenocysteine + Reduced acceptor <=> Hydrogen selenide + L-Alanine + Acceptor (R03599, EC 4.4.1.16). Catalysed by selenocysteine lyase: 135904556.
Hydrogen selenide => Selenophosphoric acid. ATP + Hydrogen selenide + H2O <=> AMP + Selenophosphoric acid + Orthophosphate (R03595, EC 2.7.9.3). Catalysed by selenide, water dikinase: 135912747, Sps1 (135921056).
O-Phosphoseryl-tRNA(Sec) + Selenophosphoric acid => L-Selenocysteinyl-tRNA(Sec). O-Phosphoseryl-tRNA(Sec) + Selenophosphoric acid + H2O <=> L-Selenocysteinyl-tRNA(Sec) + 2 Orthophosphate (R08224, EC 2.9.1.2). Catalysed by O-phospho-L-seryl-tRNASec:L-selenocysteinyl-tRNA synthase: SecS (135905674).
Selenate => Adenylyl selenate. ATP + Selenate <=> Diphosphate + Adenylyl selenate (R04929, EC 2.7.7.4). Catalysed by 3'-phosphoadenosine 5'-phosphosulfate synthase: Papss (139049184).
Se-Methyl-L-selenocysteine => Methaneselenol. Se-Methyl-L-selenocysteine + H2O <=> Pyruvate + Ammonia + Methaneselenol (R09366, EC 4.4.1.1, 4.4.1.13). Catalysed by kynurenine---oxoglutarate transaminase / cysteine-S-conjugate beta-lyase / glutamine---phenylpyruvate transaminase: 135896217, Kyat (135899335); cystathionine gamma-lyase: Cth (135916524).
Se-Methyl-L-selenocysteine => Methylselenopyruvate. Se-Methyl-L-selenocysteine + 4-Methylthio-2-oxobutanoic acid <=> Methylselenopyruvate + L-Methionine (R09373, EC 2.6.1.-). Catalysed by kynurenine---oxoglutarate transaminase / cysteine-S-conjugate beta-lyase / glutamine---phenylpyruvate transaminase: 135896217, Kyat.
L-Selenocystathionine => Selenohomocysteine. L-Selenocystathionine + H2O <=> Selenohomocysteine + Ammonia + Pyruvate (R04941, EC 4.4.1.13). Catalysed by kynurenine---oxoglutarate transaminase / cysteine-S-conjugate beta-lyase / glutamine---phenylpyruvate transaminase: 135896217, Kyat.
Selenohomocysteine => L-Selenomethionine. Selenohomocysteine + 5-Methyltetrahydropteroyltri-L-glutamate <=> L-Selenomethionine + Tetrahydropteroyltri-L-glutamate (R09365, EC 2.1.1.13). Catalysed by 5-methyltetrahydrofolate--homocysteine methyltransferase: 135896640.
L-Selenomethionine => Methaneselenol. L-Selenomethionine + H2O <=> Methaneselenol + Ammonia + 2-Oxobutanoate (R04770, EC 4.4.1.1). Catalysed by cystathionine gamma-lyase: Cth.
L-Selenomethionine => Selenomethionyl-tRNA(Met). ATP + L-Selenomethionine + tRNA(Met) <=> AMP + Diphosphate + Selenomethionyl-tRNA(Met) (R04773, EC 6.1.1.10). Catalysed by methionyl-tRNA synthetase: MetRS-m (135897082), MetRS (139059200).
Selenite => Hydrogen selenide. Hydrogen selenide + 3 NADP+ + 3 H2O <=> Selenite + 3 NADPH + 5 H+ (R03596, EC 1.8.1.9). Catalysed by thioredoxin reductase (NADPH): 135898473, 135911629.
L-Seryl-tRNA(Sec) => O-Phosphoseryl-tRNA(Sec). L-Seryl-tRNA(Sec) + ATP <=> O-Phosphoseryl-tRNA(Sec) + ADP (R08223, EC 2.7.1.164). Catalysed by O-phosphoseryl-tRNA(Sec) kinase: Pstk (135907912).
Methylselenic acid => Methaneselenol. 2 NADPH + 2 H+ + Methylselenic acid <=> 2 NADP+ + 2 H2O + Methaneselenol (R09372, EC 1.8.1.9). Catalysed by thioredoxin reductase (NADPH): 135898473, 135911629.

The pathway described above: Selenocompound metabolism - Dermacentor albipictus (winter tick)
KEGG pathway dalb00450
Class: Metabolism > Metabolism of other amino acids
